# Xylene degradation - Arcobacter sp. L
KEGG pathway arc00622
Organism: Arcobacter sp. L (Prokaryotes > Bacteria > Campylobacterota > Arcobacter)
Genes are placed on KEGG's reference pathway by orthology. The organism may not use every step.
Class: Metabolism > Xenobiotics biodegradation and metabolism

Catechol meta-cleavage, catechol => acetyl-CoA / 4-methylcatechol => propanoyl-CoA (module M00569, complete in this genome)
1. Catechol => 2-Hydroxymuconate semialdehyde. Catechol + Oxygen <=> 2-Hydroxymuconate semialdehyde (R00816, EC 1.13.11.2). Catalysed by catechol 2,3-dioxygenase: ABLL_2447.
2. 2-Hydroxymuconate semialdehyde => 2-Hydroxymuconate. 2-Hydroxymuconate semialdehyde + NAD+ + H2O <=> 2-Hydroxymuconate + NADH + H+ (R02762, EC 1.2.1.85). Catalysed by aminomuconate-semialdehyde/2-hydroxymuconate-6-semialdehyde dehydrogenase: ABLL_2445.
3. 2-Hydroxymuconate <=> gamma-Oxalocrotonate (R03966, EC 5.3.2.6). Catalysed by 4-oxalocrotonate tautomerase: ABLL_1098, ABLL_2440.
4. gamma-Oxalocrotonate => 2-Hydroxy-2,4-pentadienoate. gamma-Oxalocrotonate <=> 2-Hydroxy-2,4-pentadienoate + CO2 (R02602, EC 4.1.1.77). Catalysed by 2-oxo-3-hexenedioate decarboxylase: ABLL_2441.
* Alternative to steps 2-4: 2-Hydroxymuconate semialdehyde => 2-Hydroxy-2,4-pentadienoate. 2-Hydroxy-2,4-pentadienoate + Formate <=> 2-Hydroxymuconate semialdehyde + H2O (R02604, EC 3.7.1.9). Catalysed by 2-hydroxymuconate-semialdehyde hydrolase: ABLL_2439.
5. 2-Hydroxy-2,4-pentadienoate => 4-Hydroxy-2-oxopentanoate. 2-Hydroxy-2,4-pentadienoate + H2O <=> 4-Hydroxy-2-oxopentanoate (R02601, EC 4.2.1.80). Catalysed by 2-oxopent-4-enoate/cis-2-oxohex-4-enoate hydratase: ABLL_2444.
6. 4-Hydroxy-2-oxopentanoate => Pyruvate + Acetaldehyde. Acetaldehyde + Pyruvate <=> 4-Hydroxy-2-oxopentanoate (R00750, EC 4.1.3.39). Catalysed by 4-hydroxy 2-oxovalerate aldolase: ABLL_1976; 4-hydroxy-2-oxovalerate/4-hydroxy-2-oxohexanoate aldolase: ABLL_2442.
7. Acetaldehyde <=> Acetyl-CoA. Acetaldehyde + CoA + NAD+ <=> Acetyl-CoA + NADH + H+ (R00228, EC 1.2.1.10). Catalysed by acetaldehyde/propanal dehydrogenase: ABLL_2443.
8. New starting compound: 4-Methylcatechol => 2-Hydroxy-5-methyl-cis,cis-muconic semialdehyde. 4-Methylcatechol + Oxygen <=> 2-Hydroxy-5-methyl-cis,cis-muconic semialdehyde (R05295, EC 1.13.11.2). Catalysed by catechol 2,3-dioxygenase: ABLL_2447.
9. 2-Hydroxy-5-methyl-cis,cis-muconic semialdehyde => 2-Hydroxy-5-methyl-cis,cis-muconate. 2-Hydroxy-5-methyl-cis,cis-muconic semialdehyde + NAD+ + H2O <=> 2-Hydroxy-5-methyl-cis,cis-muconate + NADH + H+ (R05353, EC 1.2.1.85). Catalysed by aminomuconate-semialdehyde/2-hydroxymuconate-6-semialdehyde dehydrogenase: ABLL_2445.
10. 2-Hydroxy-5-methyl-cis,cis-muconate <=> 2-Oxo-5-methyl-cis-muconate (R05389, EC 5.3.2.6). Catalysed by 4-oxalocrotonate tautomerase: ABLL_1098, ABLL_2440.
11. 2-Oxo-5-methyl-cis-muconate => 2-Hydroxy-cis-hex-2,4-dienoate. 2-Oxo-5-methyl-cis-muconate <=> 2-Hydroxy-cis-hex-2,4-dienoate + CO2 (R05374, EC 4.1.1.77). Catalysed by 2-oxo-3-hexenedioate decarboxylase: ABLL_2441.
* Alternative to steps 9-11: 2-Hydroxy-5-methyl-cis,cis-muconic semialdehyde => 2-Hydroxy-cis-hex-2,4-dienoate. 2-Hydroxy-5-methyl-cis,cis-muconic semialdehyde + H2O <=> Formate + 2-Hydroxy-cis-hex-2,4-dienoate (R05865, EC 3.7.1.9). Catalysed by 2-hydroxymuconate-semialdehyde hydrolase: ABLL_2439.
12. 2-Hydroxy-cis-hex-2,4-dienoate => 4-Hydroxy-2-oxohexanoic acid. 2-Hydroxy-cis-hex-2,4-dienoate + H2O <=> 4-Hydroxy-2-oxohexanoic acid (R05864, EC 4.2.1.132). Catalysed by 2-oxopent-4-enoate/cis-2-oxohex-4-enoate hydratase: ABLL_2444.
13. 4-Hydroxy-2-oxohexanoic acid => Pyruvate + Propanal. Propanal + Pyruvate <=> 4-Hydroxy-2-oxohexanoic acid (R05298, EC 4.1.3.43). Catalysed by 4-hydroxy-2-oxovalerate/4-hydroxy-2-oxohexanoate aldolase: ABLL_2442.
14. Propanal <=> Propanoyl-CoA. Propanal + NAD+ + CoA <=> Propanoyl-CoA + NADH + H+ (R09097, EC 1.2.1.87). Catalysed by acetaldehyde/propanal dehydrogenase: ABLL_2443.

Further reactions
* 2,3-Dihydroxytoluene => 2-Hydroxy-6-keto-2,4-heptadienoate. 2,3-Dihydroxytoluene + Oxygen <=> 2-Hydroxy-6-keto-2,4-heptadienoate (R04089, EC 1.13.11.2). Catalysed by catechol 2,3-dioxygenase: ABLL_2447.

Modules complete in this genome
* Catechol meta-cleavage, catechol => acetyl-CoA / 4-methylcatechol => propanoyl-CoA (M00569)
